Phytoene biosynthesis in Streptomyces bathyalis

Class: Carotenoid biosynthesis. Proteins placed by automatic annotation (unreviewed entries).

Other members. Genes: hpnD (G4Z16_03495, A0A7T1T3A2), G4Z16_15740 (A0A7T1WSY0)
